L-isoleucine biosynthesis in Sphingobium indicum BiD32

Class: Amino-acid biosynthesis. Proteins placed by automatic annotation (unreviewed entries).

Sub-pathway: L-isoleucine from 2-oxobutanoate
Step 1 of 4: acetolactate synthase (EC 2.2.1.6). Genes: EBBID32_31670 (N1MNK7), EBBID32_31650 (N1MTV9)
  2 pyruvate + H(+) = (2S)-2-acetolactate + CO2 [RHEA:25249]
Step 2 of 4: ketol-acid reductoisomerase (NADP(+)) (EC 1.1.1.86); ketol-acid reductoisomerase [NAD(P)(+)] (EC 1.1.1.383). Genes: ilvC (EBBID32_31680, N1MPF5)
  (2R)-2,3-dihydroxy-3-methylbutanoate + NADP(+) = (2S)-2-acetolactate + NADPH + H(+) [RHEA:22068]
  (2R,3R)-2,3-dihydroxy-3-methylpentanoate + NADP(+) = (S)-2-ethyl-2-hydroxy-3-oxobutanoate + NADPH + H(+) [RHEA:13493]
Step 3 of 4: dihydroxy-acid dehydratase (EC 4.2.1.9). Genes: ilvD (EBBID32_19460, N1MK59)
  (2R,3R)-2,3-dihydroxy-3-methylpentanoate = (S)-3-methyl-2-oxopentanoate + H2O [RHEA:27694]
  (2R)-2,3-dihydroxy-3-methylbutanoate = 3-methyl-2-oxobutanoate + H2O [RHEA:24809]
Step 4 of 4: branched-chain-amino-acid transaminase (EC 2.6.1.42). Genes: EBBID32_11570 (N1MJ69)
  L-leucine + 2-oxoglutarate = 4-methyl-2-oxopentanoate + L-glutamate [RHEA:18321]
  L-valine + 2-oxoglutarate = 3-methyl-2-oxobutanoate + L-glutamate [RHEA:24813]
  L-isoleucine + 2-oxoglutarate = (S)-3-methyl-2-oxopentanoate + L-glutamate [RHEA:24801]
